Clusters of the STRING functional association network
Organism: Rhodobacter capsulatus SB 1003
Each line gives the genes, then the name.

bztA, bztB, bztC, bztD, ADE84217.1, ADE84218.1, ADE84388.1, ADE84389.1, ADE84390.1, ADE84391.1, ADE84392.1, menC, ADE84394.1, hisP, hisJ, hisQ, hisM -> Mixed, incl. Amino acid ABC transporter, permease protein, 3-TM domain, and Bacterial periplasmic substrate-binding proteins
bztA, bztB, bztC, bztD, ADE84217.1, ADE84218.1, ADE84392.1 -> Amino-acid transport, and ABC-type amino acid transporter activity
ADE84388.1, ADE84389.1, ADE84390.1, ADE84391.1, menC, ADE84394.1 -> Mixed, incl. Amino acid ABC transporter, permease protein, 3-TM domain, and Menaquinone biosynthesis
ADE84095.1, crcB, rluC, gph1, ADE84099.1 -> Mixed, incl. RuvB-like P-loop domain, and Pseudouridine synthase, RluC/RluD
ADE84173.1, ADE84174.1, ADE84176.1, ADE85908.1, ADE85909.1, ADE85910.1 -> AzlC protein, and Branched-chain amino acid transport, AzlD
ADE83852.1, ADE83853.1, ADE83854.1, feoA1, feoA2, feoB1, ADE83858.1, ADE84141.1, fieF, ADE84288.1, mntH, mntR, ADE84889.1, galM, znuA, ADE84892.1, znuC, znuB, copA2, ADE85198.1, ADE85772.1, feoB2, zntA1, ADE85839.1, ADE85840.1, ADE85841.1, ADE85919.1, zntA2, ADE85921.1, ADE85922.1, ADE85923.1, ADE85924.1, fur, ADE86512.1, ADE86788.1, efeU, ADE86790.1, ADE86791.1 -> Mixed, incl. Cation transmembrane transport, and Ferrous iron transporter FeoA domain
ADE83852.1, ADE83853.1, ADE83854.1, feoA1, feoA2, feoB1, ADE83858.1, fieF, ADE84288.1, mntH, mntR, ADE84889.1, galM, znuA, ADE84892.1, znuC, znuB, ADE85772.1, feoB2, fur, ADE86512.1, ADE86788.1, efeU, ADE86790.1, ADE86791.1 -> Mixed, incl. Iron ion transmembrane transporter activity, and Ferrous iron transporter FeoA domain
ADE83852.1, ADE83853.1, ADE83854.1, feoA1, feoA2, feoB1, ADE83858.1, fieF, ADE84288.1, mntH, mntR, ADE85772.1, feoB2, ADE86788.1, efeU, ADE86790.1, ADE86791.1 -> Mixed, incl. Iron ion transmembrane transporter activity, and Ferrous iron transporter FeoA domain
ADE83853.1, ADE83854.1, feoA1, feoA2, feoB1, ADE83858.1 -> Mixed, incl. Ferrous iron transporter FeoA domain, and Cation efflux family
fieF, ADE84288.1, mntH, mntR, ADE86788.1, efeU, ADE86790.1, ADE86791.1 -> Mixed, incl. Imelysin, and Symport
ADE84889.1, galM, znuA, ADE84892.1, znuC, znuB -> Mixed, incl. ABC 3 transport family, and Ferric-uptake regulator
ADE84141.1, copA2, ADE85198.1, zntA1, ADE85839.1, ADE85840.1, ADE85841.1, ADE85919.1, zntA2, ADE85921.1, ADE85922.1, ADE85923.1, ADE85924.1 -> Mixed, incl. P-type ATPase, subfamily IB, and Endonuclease III
copA2, zntA1, ADE85839.1, ADE85840.1, ADE85841.1 -> P-type ATPase, haloacid dehalogenase domain, and Copper ion binding
ADE85919.1, zntA2, ADE85921.1, ADE85922.1, ADE85923.1, ADE85924.1 -> Mixed, incl. Endonuclease III, and Heavy-metal-associated, conserved site
ADE84137.1, mdoH, ADE84139.1, mdoG1, ADE84247.1, ADE84248.1, ald, gst, ADE84259.1, ADE84970.1, ADE84972.1, ADE84973.1, ADE85648.1, ADE85649.1, mdoG2, ADE86096.1, rlmJ, ADE86170.1, ADE86370.1, ADE86371.1, ADE86372.1, ADE86373.1, pabB, frc, ADE86376.1, putR, thiB, thiP, thiQ, ADE86430.1, ADE86431.1, lrp, ADE86843.1, ADE86844.1, ADE86845.1, ADE86846.1 -> Mixed, incl. AsnC-type HTH domain, and Thiamine transport
ADE84137.1, mdoH, ADE84139.1, mdoG1, mdoG2, ADE86096.1, rlmJ, ADE86370.1, ADE86371.1, ADE86372.1, ADE86373.1, pabB, frc, ADE86376.1, thiB, thiP, thiQ, ADE86430.1, ADE86431.1 -> Mixed, incl. Thiamine transport, and Glucan biosynthetic process
rlmJ, ADE86370.1, ADE86371.1, ADE86372.1, ADE86373.1, pabB, frc, ADE86376.1, thiB, thiP, thiQ, ADE86430.1, ADE86431.1 -> Mixed, incl. Thiamine transport, and ADC synthase
ADE86370.1, ADE86371.1, ADE86372.1, ADE86373.1, pabB, frc -> Mixed, incl. ADC synthase, and Oxalate catabolic process
thiB, thiP, thiQ, ADE86430.1, ADE86431.1 -> Thiamine transport, and Lipoprotein
ADE84137.1, mdoH, ADE84139.1, mdoG1, mdoG2, ADE86096.1 -> Mixed, incl. Glucan biosynthesis protein MdoG/MdoD, and NnrS
recF, gyrB, parC, gyrA, parE -> DNA topoisomerase, type IIA-like domain superfamily
ADE84247.1, ADE84248.1, ald, gst, ADE84259.1, ADE84970.1, ADE84972.1, ADE84973.1, ADE85648.1, ADE85649.1, ADE86170.1, putR, lrp -> AsnC-type HTH domain, and Glutathione S-transferase, C-terminal domain
ADE84259.1, ADE85648.1, ADE85649.1, putR, lrp -> AsnC-type HTH domain
ADE84007.1, dapD, ADE84009.1, ADE84010.1, mltB, abgB, ADE84989.1, ADE84990.1, ADE84991.1, ADE84992.1, ADE85525.1, ADE85917.1, ADE86117.1, ispZ -> Mixed, incl. Amidohydrolase, and LOG family
ADE84007.1, dapD, ADE84009.1, ADE84010.1, mltB -> Mixed, incl. LOG family, and Transglycosylase SLT domain
ADE84989.1, ADE84990.1, ADE84991.1, ADE84992.1, ADE86117.1, ispZ -> Mixed, incl. Septation, and Haloacid dehalogenase-like hydrolase
ADE84292.1, ADE84293.1, ADE84295.1, ADE85633.1, ADE85634.1, ADE85635.1, emrE, typA, rarD, ADE86040.1 -> Mixed, incl. Uncharacterised membrane protein YitT, and Ribosomal large subunit assembly
ADE85633.1, ADE85634.1, ADE85635.1, emrE, typA -> Uncharacterised membrane protein YitT, and Ribosomal large subunit assembly
ureD, ureA, ureB, ureC, ADE84978.1, ureE, ureF, ureG, ADE84982.1, urtB, urtA, urtC, urtD, urtE, ADE85325.1, livK1, livG1, livF1, ADE85600.1, livH1, livM1, ADE85870.1, ADE86171.1, livJ, livH2, livM2, livG2, livF2, hyuE, ADE86783.1, ADE87146.1, ADE87148.1, ADE87149.1, ADE87150.1, livG3, livH3, ADE87153.1, livM3, livK2, livF3, paaK -> Mixed, incl. Amino acid transport, and Nickel cation binding
livK1, livG1, livF1, ADE85600.1, livH1, livM1, ADE85870.1, ADE86171.1, livJ, livH2, livM2, livG2, livF2, hyuE, ADE86783.1, ADE87146.1, ADE87148.1, ADE87149.1, ADE87150.1, livG3, livH3, ADE87153.1, livM3, livK2, livF3, paaK -> Quorum sensing, and PAS fold
dnaE1, dnaB, ssb1, holC, dnaG -> Primosome, and Helix-hairpin-helix motif
livK1, livG1, livF1, livH1, livM1, ADE85870.1, livJ, livH2, livM2, livG2, livF2, livG3, livH3, livM3, livK2, livF3 -> Leucine binding, and ABC transporter, permease
livK1, livG1, livF1, livH1, livM1, livJ, livH2, livM2, livG2, livF2 -> Mixed, incl. Branched-chain amino acid ATP-binding cassette transporter, C-terminal, and Branched-chain amino acid transmembrane transporter activity
livK1, livG1, livF1, livH1, livM1 -> Mixed, incl. Receptor family ligand binding region, and Branched-chain amino acid ATP-binding cassette transporter, C-terminal
livJ, livH2, livM2, livG2, livF2 -> Mixed, incl. Periplasmic binding protein domain, and Branched-chain amino acid ATP-binding cassette transporter, C-terminal
livG3, livH3, livM3, livK2, livF3 -> Mixed, incl. Periplasmic binding protein, and Branched-chain amino acid ATP-binding cassette transporter, C-terminal
ADE86783.1, ADE87146.1, ADE87148.1, ADE87149.1, ADE87150.1, paaK -> Mixed, incl. CoA-ligase activity, and PAS fold
ureD, ureA, ureB, ureC, ureE, ureF, ureG, ADE84982.1, urtB, urtA, urtC, urtD, urtE, ADE85325.1 -> Mixed, incl. Nickel cation binding, and Periplasmic binding protein domain
ureD, ureA, ureB, ureC, ureE, ureF, ureG -> Urea metabolic process, and Nickel insertion
urtB, urtA, urtC, urtD, urtE -> Mixed, incl. Periplasmic binding protein domain, and ABC transporter
